Pathway: Carbon fixation in photosynthetic organisms - Tahibacter amnicola
KEGG pathway tamn00710
Organism: Tahibacter amnicola (Prokaryotes > Bacteria > other Gammaproteobacteria > Tahibacter)
Genes are placed on KEGG's reference pathway by orthology. The organism may not use every step.
Class: Metabolism > Energy metabolism

CAM (Crassulacean acid metabolism), dark (module M00168, complete in this genome):
(1) Phosphoenolpyruvate + CO2 => Oxaloacetate. Orthophosphate + Oxaloacetate <=> H2O + Phosphoenolpyruvate + CO2 (R00345, EC 4.1.1.31). Catalysed by phosphoenolpyruvate carboxylase: ppc (N4264_00665).
(2) Oxaloacetate => (S)-Malate. (S)-Malate + NAD+ <=> Oxaloacetate + NADH + H+ (R00342, EC 1.1.1.37). Catalysed by malate dehydrogenase: N4264_21790.

Reductive pentose phosphate cycle (Calvin cycle) (module M00165, partly present):
(1) CO2 + D-Ribulose 1,5-bisphosphate => 3-Phospho-D-glycerate. Reaction R00024. No gene is listed for this step.
(2) 3-Phospho-D-glycerate => 3-Phospho-D-glyceroyl phosphate. ATP + 3-Phospho-D-glycerate <=> ADP + 3-Phospho-D-glyceroyl phosphate (R01512, EC 2.7.2.3). Catalysed by phosphoglycerate kinase: N4264_24210.
(3) 3-Phospho-D-glyceroyl phosphate => D-Glyceraldehyde 3-phosphate. D-Glyceraldehyde 3-phosphate + Orthophosphate + NAD+ <=> 3-Phospho-D-glyceroyl phosphate + NADH + H+ (R01061, EC 1.2.1.12). Catalysed by glyceraldehyde 3-phosphate dehydrogenase (phosphorylating): gap (N4264_04275).
(4) D-Glyceraldehyde 3-phosphate <=> Glycerone phosphate (R01015, EC 5.3.1.1). Catalysed by triosephosphate isomerase (TIM): tpiA (N4264_08860).
(5) D-Glyceraldehyde 3-phosphate + Glycerone phosphate => D-Fructose 1,6-bisphosphate. D-Fructose 1,6-bisphosphate <=> Glycerone phosphate + D-Glyceraldehyde 3-phosphate (R01068, EC 4.1.2.13). Catalysed by fructose-bisphosphate aldolase, class I: N4264_04335.
(6) D-Fructose 1,6-bisphosphate => D-Fructose 6-phosphate. D-Fructose 1,6-bisphosphate + H2O <=> D-Fructose 6-phosphate + Orthophosphate (R00762, EC 3.1.3.11). Catalysed by fructose-1,6-bisphosphatase I: N4264_01735.
(7) D-Fructose 6-phosphate + D-Glyceraldehyde 3-phosphate <=> D-Erythrose 4-phosphate + D-Xylulose 5-phosphate (R01067, EC 2.2.1.1). Catalysed by transketolase: tkt (N4264_04445).
(8) D-Erythrose 4-phosphate + Glycerone phosphate => Sedoheptulose 1,7-bisphosphate. Sedoheptulose 1,7-bisphosphate <=> Glycerone phosphate + D-Erythrose 4-phosphate (R01829, EC 4.1.2.13). Catalysed by fructose-bisphosphate aldolase, class I: N4264_04335.
(9) From the product of step 7: D-Erythrose 4-phosphate + D-Fructose 6-phosphate => Sedoheptulose 7-phosphate + D-Glyceraldehyde 3-phosphate. Reaction R08575. No gene is listed for this step.
(10) From the product of step 8: Sedoheptulose 1,7-bisphosphate => Sedoheptulose 7-phosphate. Reaction R01845. No gene is listed for this step.
(11) Sedoheptulose 7-phosphate + D-Glyceraldehyde 3-phosphate <=> D-Ribose 5-phosphate + D-Xylulose 5-phosphate (R01641, EC 2.2.1.1). Catalysed by transketolase: tkt.
(12) D-Ribose 5-phosphate <=> D-Ribulose 5-phosphate (R01056, EC 5.3.1.6). Catalysed by ribose 5-phosphate isomerase A: rpiA (N4264_05820).
(13) From the product of step 11: D-Xylulose 5-phosphate => D-Ribulose 5-phosphate. D-Ribulose 5-phosphate <=> D-Xylulose 5-phosphate (R01529, EC 5.1.3.1). Catalysed by ribulose-phosphate 3-epimerase: rpe (N4264_04150).
(14) D-Ribulose 5-phosphate => D-Ribulose 1,5-bisphosphate. Reaction R01523. No gene is listed for this step.

Further reactions:
* (S)-Malate <=> Pyruvate + CO2. (S)-Malate + NADP+ <=> Pyruvate + CO2 + NADPH + H+ (R00216, EC 1.1.1.40). Catalysed by malate dehydrogenase (oxaloacetate-decarboxylating)(NADP+): N4264_04055.

Modules complete in this genome:
* CAM (Crassulacean acid metabolism), dark (M00168)
